Urea degradation in Dictyobacter vulcani

Class: Nitrogen metabolism. Proteins placed by automatic annotation (unreviewed entries).

Sub-pathway: CO(2) and NH(3) from urea (urease route)
Step 1 of 1: urease (EC 3.5.1.5). Genes: ureA (KDW_42740, A0A5J4KSK4), ureB (KDW_42730, A0A5J4KUD3), ureC2 (KDW_42690, A0A5J4KUH4)
  urea + 2 H2O + H(+) = hydrogencarbonate + 2 NH4(+) [RHEA:20557]
